Protein biosynthesis > organelle machinery > plastidial ribosome > small ribosomal subunit proteome > component psRPS7
Petunia axillaris, MapMan bin assignment (PLAZA 5.0)

Identifier: 17.7.2.2.7
Parent bin: Protein biosynthesis > organelle machinery > plastidial ribosome > small ribosomal subunit proteome

Genes assigned to this bin (1):
- Peaxi162Scf00987g00214
